FMN biosynthesis in Arthrobacter agilis

Class: Cofactor biosynthesis. Proteins placed by automatic annotation (unreviewed entries).

Sub-pathway: FMN from riboflavin (ATP route)
Step 1 of 1: riboflavin kinase (EC 2.7.1.26); FAD synthase (EC 2.7.7.2). Genes: CVO76_04165 (A0A2L0UCB2)
  riboflavin + ATP = FMN + ADP + H(+) [RHEA:14357]
  FMN + ATP + H(+) = FAD + diphosphate [RHEA:17237]
